A KEGG organism pathway
Organism: Lacrimispora sinapis (Prokaryotes > Bacteria > Clostridia > Lacrimispora)
Genes are placed on KEGG's reference pathway by orthology. The organism may not use every step.
Only part of this genome's gene assignments is listed here.

Interactions and regulation (reference wiring, genes placed by orthology):
- ptsP activates VIG27_05095 [ptsH]/VIG27_09460 [ptsH] by phosphorylation.
- VIG27_05095 [ptsH]/VIG27_09460 [ptsH] activates VIG27_01275 [bglF] by phosphorylation.
- VIG27_01275 [bglF] is linked to Arbutin 6-phosphate/Salicin 6-phosphate (relation type not given).
- VIG27_05095 [ptsH]/VIG27_09460 [ptsH] activates VIG27_11185 [fruA]/VIG27_11195 [fruB] by phosphorylation.
- pfkB is linked to beta-D-Fructose 1,6-bisphosphate (relation type not given).
- Arbutin/Salicin is linked to VIG27_01275 [bglF] (relation type not given).

Genes:
- pfkB (VIG27_10390): 1-phosphofructokinase [K00882; EC 2.7.1.56]
- VIG27_01275: beta-glucoside-specific PTS transporter subunit IIABC [K02757; EC 2.7.1.-]
- VIG27_11195: PTS sugar transporter subunit IIA [K02768; EC 2.7.1.202]
- VIG27_11185: PTS fructose transporter subunit IIC [K02770; EC 2.7.1.202]
- VIG27_05095: HPr family phosphocarrier protein [K02784]
- VIG27_09460: HPr family phosphocarrier protein [K02784]
- ptsP (VIG27_05100): phosphoenolpyruvate-protein phosphotransferase (PTS system enzyme I) [K08483; EC 2.7.3.9]

This pathway is Phosphotransferase system (PTS) - Lacrimispora sinapis.
KEGG pathway lsia02060
Class: Environmental Information Processing > Membrane transport

The phosphoenolpyruvate (PEP)-dependent phosphotransferase system (PTS) is a major mechanism used by bacteria for uptake of carbohydrates, particularly hexoses, hexitols, and disaccharides, where the source of energy is from PEP. The PTS consists of two general components, enzyme I (EI) and histidine phosphocarrier protein (HPr), and of membrane-bound sugar specific permeases (enzymes II). Each enzyme II (EII) complex consists of one or two hydrophobic integral membrane domains (domains C and D) and two hydrophilic domains (domains A and B). EII complexes may exist as distinct proteins or as a single multidomain protein. The PTS catalyzes the uptake of carbohydrates and their conversion into their respective phosphoesters during transport. There are four successive phosphoryl transfers in the PTS. Initial autophosphorylation of EI, using PEP as a substrate, is followed by transfer of the phosphoryl group from EI to HPr. EIIA catalyzes the self-phosphoryl transfer from HPr after which the phosphoryl group is transferred to histidine or cysteine residues of EIIB. The sugar is transported through the membrane-bound EIIC and is phosphorylated by the appropriate sugar-specific EIIB.
